FMN biosynthesis in Halorubrum californiense DSM 19288

Class: Cofactor biosynthesis. Proteins placed by automatic annotation (unreviewed entries).

Sub-pathway: FMN from riboflavin (CTP route)
Step 1 of 1: CTP-dependent riboflavin kinase (EC 2.7.1.161). Genes: ribK (C463_13509, M0E0D6)
  riboflavin + CTP = CDP + FMN + H(+) [RHEA:25021]
